Glycine and Serine Metabolism in Octadecabacter arcticus 238
Subsystem of EMBL GEMs Octadecabacter arcticus 238, a genome-scale metabolic model of Octadecabacter arcticus 238. It holds 10 reactions and 12 genes.
The model file names no subsystems; reactions are grouped by the subsystem or pathway that their identifiers have in BiGG, VMH, KEGG or MetaCyc, so a group may be only a fragment of its pathway.

- L-Alanine + Glyoxylate ⇌ Glycine + Pyruvate in the cytosol. Alanine glyoxylate aminotransferase  irreversible (EC 2.6.1.44), encoded by WP_015494370.1.
- L-Serine + 5,6,7,8-Tetrahydrofolate ⇌ Glycine + H2O + 5,10-Methylenetetrahydrofolate in the cytosol. Glycine hydroxymethyltransferase, reversible (EC 2.1.2.1), encoded by WP_015496322.1.
- Nicotinamide adenine dinucleotide phosphate + D-Serine ⇌ 2-Aminomalonate semialdehyde + H+ + Nicotinamide adenine dinucleotide phosphate - reduced in the cytosol. D-serine dehydrogenase, encoded by WP_015493667.1.
- Nicotinamide adenine dinucleotide phosphate + L-Serine ⇌ 2-Aminomalonate semialdehyde + H+ + Nicotinamide adenine dinucleotide phosphate - reduced in the cytosol. L-serine dehydrogenase (EC 1.1.1.276), encoded by WP_015493667.1.
- ATP + (R)-Glycerate → D-Glycerate 2-phosphate + ADP + H+ in the cytosol. Glycerate kinase (EC 2.7.1.31), encoded by WP_015497803.1.
- 3-Phospho-D-glycerate + Nicotinamide adenine dinucleotide → 3-Phosphohydroxypyruvate + H+ + Nicotinamide adenine dinucleotide - reduced in the cytosol. Phosphoglycerate dehydrogenase (EC 1.1.1.95), encoded by WP_015493549.1 or WP_015494690.1.
- 3-Phosphohydroxypyruvate + L-Glutamate → 2-Oxoglutarate + O-Phospho-L-serine in the cytosol. Phosphoserine transaminase (EC 2.6.1.52), encoded by WP_015493550.1.
- H2O + O-Phospho-L-serine → Phosphate + L-Serine in the cytosol. Phosphoserine phosphatase (L-serine) (EC 3.1.3.3), encoded by WP_015493564.1.
- L-Serine → Ammonium + Pyruvate in the cytosol. L-serine deaminase (EC 4.3.1.19), encoded by WP_015494173.1 or WP_015497503.1 or WP_044038568.1.
- Nicotinamide adenine dinucleotide + L-Threonine → L-2-Amino-3-oxobutanoate + H+ + Nicotinamide adenine dinucleotide - reduced in the cytosol. L-threonine dehydrogenase (EC 1.1.1.103), encoded by WP_015497190.1.

Genes: WP_015494370.1, WP_015493667.1, WP_015496322.1, WP_015497803.1, WP_015493549.1, WP_015494690.1, WP_015493550.1, WP_015493564.1, WP_015494173.1, WP_015497503.1, WP_044038568.1, WP_015497190.1